Organism: Micromonas commoda
Source: MapMan bin assignment (PLAZA 5.0)

Genes assigned to this bin (1):
- MCO09G214

MapMan bin: RNA biosynthesis > transcriptional regulation > Homeobox  transcription factor superfamily > transcription factor (PINTOX)
Identifier: 15.5.3.10
Parent bin: RNA biosynthesis > transcriptional regulation > Homeobox  transcription factor superfamily
